Leucine Biosynthesis (SMP0644511)

Organism: Veillonella dispar ATCC 17748
Category: Metabolite Pathway / Metabolic
Propagated by homology from SMP0000831

Reactions among these elements
1. 3-Isopropylmalate + NAD => NADH + Hydrogen Ion + 2-Isopropyl-3-oxosuccinate; catalysed by 3-isopropylmalate dehydrogenase
2. 2-Isopropyl-3-oxosuccinate + Hydrogen Ion => Carbon dioxide + Ketoleucine
3. 3-Methyl-2-oxovaleric acid + Water + Acetyl-CoA => Coenzyme A + Hydrogen Ion + 2-Isopropylmalic acid; catalysed by 2-isopropylmalate synthase

Proteins
Transporter; 2-isopropylmalate synthase; 3-isopropylmalate dehydratase large subunit; 3-isopropylmalate dehydrogenase

Genes in the diagram
leuC

Compounds and other labels in the diagram
2-Isopropyl-3-oxosuccinate; 2-Isopropylmalic acid; 3-Isopropylmalate; 3-isopropylmalate dehydrogenase ; 3-Methyl-2-oxovaleric acid; Acetyl-CoA; Carbon dioxide; Coenzyme A; Hydrogen Ion; Isopropylmaleate; Ketoleucine; L-Glutamic acid; L-Leucine; NAD; NADH; Oxoglutaric acid; Putrescine; Water

Description
Leucine biosynthesis involves a five-step conversion process starting with the valine precursor 2-keto-isovalerate interacting with acetyl-CoA and water through a 2-isopropylmalate synthase resulting in Coenzyme A, hydrogen Ion and 2-isopropylmalic acid. The latter compound reacts with isopropylmalate isomerase which dehydrates the compound resulting in a Isopropylmaleate. This compound reacts with water through a isopropylmalate isomerase resulting in 3-isopropylmalate. This compound interacts with a NAD-driven D-malate / 3-isopropylmalate dehydrogenase results in 2-isopropyl-3-oxosuccinate. This compound interacts spontaneously with hydrogen resulting in the release of carbon dioxide and ketoleucine. Ketoleucine interacts in a reversible reaction with L-glutamic acid through a branched-chain amino-acid aminotransferase resulting in Oxoglutaric acid and L-leucine. L-leucine can then be exported outside the cytoplasm through a transporter: L-amino acid efflux transporter. In the final step, ketoleucine can be catalyzed to form L-leucine by branched-chain amino-acid aminotransferase (IlvE) and tyrosine aminotransferase (TryB). L-Glutamic acid can also be transformed into oxoglutaric acid by these two enzymes. Tyrosine aminotransferase can be suppressed by lecuine, and inhibited by 2-keto-isovarlerate and its end product, tyrosine. 2-ketoisocaproate can not be introduced if 2-keto-isovarlerate inhibit TyrB and IlvE is absent.